Acetyl-CoA biosynthesis in Frischella perrara

Class: Metabolic intermediate biosynthesis. Proteins placed by automatic annotation (unreviewed entries).

Sub-pathway: acetyl-CoA from acetate
Step 1 of 2: acetate kinase (EC 2.7.2.1). Genes: ackA (FPB0191_01251, A0A0A7S2K2)
  acetate + ATP = acetyl phosphate + ADP [RHEA:11352]
Step 2 of 2: phosphate acetyltransferase (EC 2.3.1.8). Genes: FPB0191_01250 (A0A0A7S741)
  acetyl-CoA + phosphate = acetyl phosphate + CoA [RHEA:19521]
